S-adenosyl-L-methionine biosynthesis in Halarchaeum rubridurum

Class: Amino-acid biosynthesis. Proteins placed by automatic annotation (unreviewed entries).

Sub-pathway: S-adenosyl-L-methionine from L-methionine
Step 1 of 1: methionine adenosyltransferase (EC 2.5.1.6). Genes: mat (GCM10009017_00790, A0A830FSP3)
  L-methionine + ATP + H2O = S-adenosyl-L-methionine + phosphate + diphosphate [RHEA:21080]
